UMP biosynthesis via salvage pathway in Mobiluncus holmesii ATCC 35242

Class: Pyrimidine metabolism. Proteins placed by automatic annotation (unreviewed entries).

Sub-pathway: UMP from uracil
Step 1 of 1: uracil phosphoribosyltransferase (EC 2.4.2.9). Genes: upp (HMPREF0576_1701, E6M619)
  UMP + diphosphate = 5-phospho-alpha-D-ribose 1-diphosphate + uracil [RHEA:13017]
